Organism: Gemmatirosa kalamazoonensis. Proteins placed by automatic annotation (unreviewed entries).

Sub-pathway: D-glyceraldehyde 3-phosphate and glycerone phosphate from D-glucose
Step 2 of 4: glucose-6-phosphate isomerase (EC 5.3.1.9). Genes: pgi (J421_2873, W0RJA6)
  alpha-D-glucose 6-phosphate = beta-D-fructose 6-phosphate [RHEA:11816]
Step 3 of 4: 6-phosphofructokinase (EC 2.7.1.11). Genes: pfkA (J421_4435, W0RN92)
  beta-D-fructose 6-phosphate + ATP = beta-D-fructose 1,6-bisphosphate + ADP + H(+) [RHEA:16109]

Sub-pathway: D-glyceraldehyde 3-phosphate from glycerone phosphate
Step 1 of 1: triose-phosphate isomerase (EC 5.3.1.1). Genes: tpiA (J421_3308, W0RKJ8)
  D-glyceraldehyde 3-phosphate = dihydroxyacetone phosphate [RHEA:18585]

Sub-pathway: pyruvate from D-glyceraldehyde 3-phosphate
Step 2 of 5: phosphoglycerate kinase (EC 2.7.2.3). Genes: pgk (J421_3309, W0RJA1)
  (2R)-3-phosphoglycerate + ATP = (2R)-3-phospho-glyceroyl phosphate + ADP [RHEA:14801]
Step 3 of 5: phosphoglycerate mutase (2,3-diphosphoglycerate-dependent) (EC 5.4.2.11); phosphoglycerate mutase (2,3-diphosphoglycerate-independent) (EC 5.4.2.12). Genes: gpmI (J421_3922, W0RK33)
  (2R)-2-phosphoglycerate = (2R)-3-phosphoglycerate [RHEA:15901]
Step 4 of 5: phosphopyruvate hydratase (EC 4.2.1.11). Genes: eno (J421_3011, W0RM83)
  (2R)-2-phosphoglycerate = phosphoenolpyruvate + H2O [RHEA:10164]
Step 5 of 5: pyruvate kinase (EC 2.7.1.40). Genes: J421_2871 (W0RLU2)
  pyruvate + ATP = phosphoenolpyruvate + ADP + H(+) [RHEA:18157]

Pathway: glycolysis (carbohydrate degradation) in Gemmatirosa kalamazoonensis.
